Organism: Rattus norvegicus (translated from human by orthology)

Regulation collected from pathway and interaction resources:
Signalling regulators without a cited paper, each activates [this gene product]: Ifng [Wang]
Nr3c1 induces transcription of [this gene product] [ENCODE-proximal, ExTRI, NTNU.Curated; PMID 18440154, 21367534]
A0A0G2JSI8 regulates transcription of [this gene product] [HTRIdb; PMID 20610535]
Rbpj induces transcription of [this gene product] [TFactS; PMID 15979417]
Sp1 (Transcription factor Sp1) induces transcription of [this gene product] [ExTRI, NTNU.Curated; PMID 12801640]
Binding partners, no direction known: A0A8I5ZM12 [HPRD, SPIKE; PMID 1533123, 16189514]; A0A8I6A0U3 [BioGRID, HINT, HPRD, IntAct, Lit-BM-17, SPIKE; PMID 21372205, 18065419, 23275167, 24457100, 33961781, 9886297, 12660155, 2148288, 8898866, 30021884, 14599294, 18434302, 23415230, 26186194, 16189514]; A6HJ92 [IntAct, Lit-BM-17; PMID 26941067]; Ahnak [HINT, IntAct, Lit-BM-17; PMID 23275167, 23415230, 30021884]; Bad [HPRD, Lit-BM-17, SPIKE; PMID 9369453, 16189514]; Cops6 [HPRD, SPIKE; PMID 16169070]; Ctsb [HPRD, Lit-BM-17, SPIKE; PMID 10777578, 16189514]; Kcnk3 [HPRD, Lit-BM-17; PMID 12198146]; [this gene product] [HINT, HPRD, Lit-BM-17; PMID 17254974, 23275167, 23415230, 9886297]; Setdb1 [HPRD, SPIKE; PMID 16169070]

Target: S100a10
Identifier: A0A8I5ZKK6